Siroheme biosynthesis in Vagococcus fluvialis bH819

Class: Porphyrin-containing compound metabolism. Proteins placed by automatic annotation (unreviewed entries).

Sub-pathway: sirohydrochlorin from precorrin-2
Step 1 of 1: precorrin-2 dehydrogenase (EC 1.3.1.76). Genes: FM121_09140 (A0A1X6WPT2)
  precorrin-2 + NAD(+) = sirohydrochlorin + NADH + 2 H(+) [RHEA:15613]
